A KEGG organism pathway
Organism: Bordetella holmesii ATCC 51541 (Prokaryotes > Bacteria > Betaproteobacteria > Bordetella)
The steps and any description are KEGG's general ones. This genome's genes are matched to them by orthology.

Reaction sequence 1
Step 1: Pyruvate + Thiamin diphosphate => 2-(alpha-Hydroxyethyl)thiamine diphosphate. Pyruvate + Thiamin diphosphate <=> 2-(alpha-Hydroxyethyl)thiamine diphosphate + CO2 (R00014, EC 1.2.4.1). Catalysed by pyruvate dehydrogenase E1 component: D560_3335, D560_2409.
Step 2: 2-(alpha-Hydroxyethyl)thiamine diphosphate + Enzyme N6-(lipoyl)lysine <=> [Dihydrolipoyllysine-residue acetyltransferase] S-acetyldihydrolipoyllysine + Thiamin diphosphate (R03270, EC 1.2.4.1). Catalysed by pyruvate dehydrogenase E1 component: D560_3335, D560_2409.
Step 3: [Dihydrolipoyllysine-residue acetyltransferase] S-acetyldihydrolipoyllysine => Acetyl-CoA + Enzyme N6-(dihydrolipoyl)lysine. Acetyl-CoA + Enzyme N6-(dihydrolipoyl)lysine <=> CoA + [Dihydrolipoyllysine-residue acetyltransferase] S-acetyldihydrolipoyllysine (R02569, EC 2.3.1.12). Catalysed by pyruvate dehydrogenase E2 component (dihydrolipoyllysine-residue acetyltransferase): aceF (D560_3334).
  Alternative to steps 1-3: Pyruvate => Acetyl-CoA. Pyruvate + CoA + NAD+ <=> Acetyl-CoA + CO2 + NADH + H+ (R00209, EC 1.2.1.104). Catalysed by pyruvate dehydrogenase E1 component: D560_3335, D560_2409; dihydrolipoyl dehydrogenase: D560_3333, D560_2415, D560_3692; pyruvate dehydrogenase E2 component (dihydrolipoyllysine-residue acetyltransferase): aceF.
Step 4: Enzyme N6-(dihydrolipoyl)lysine <=> Enzyme N6-(lipoyl)lysine. Enzyme N6-(dihydrolipoyl)lysine + NAD+ <=> Enzyme N6-(lipoyl)lysine + NADH + H+ (R07618, EC 1.8.1.4). Catalysed by dihydrolipoyl dehydrogenase: D560_3333, D560_2415, D560_3692.

Reaction sequence 2
Step 1: Octanoyl-[acp] => [Lipoyl-carrier protein E2]-N6-octanoyl-L-lysine. Octanoyl-[acp] + Lipoyl-carrier protein E2 <=> [Lipoyl-carrier protein E2]-N6-octanoyl-L-lysine + Acyl-carrier protein (R12427, EC 2.3.1.181). Catalysed by lipoyl(octanoyl) transferase: lipB (D560_1284).
Step 2: [Lipoyl-carrier protein E2]-N6-octanoyl-L-lysine => Enzyme N6-(dihydrolipoyl)lysine. [Lipoyl-carrier protein E2]-N6-octanoyl-L-lysine + [Fe-S] cluster scaffold protein carrying a [4Fe-4S]2+ cluster + 2 S-Adenosyl-L-methionine + 2 Reduced [2Fe-2S] ferredoxin + 8 H+ <=> Enzyme N6-(dihydrolipoyl)lysine + [Fe-S] cluster scaffold protein + 2 Hydrogen sulfide + 4 Fe2+ + 2 L-Methionine + 2 5'-Deoxyadenosine + 2 Oxidized [2Fe-2S] ferredoxin (R12423, EC 2.8.1.8). Catalysed by lipoyl synthase: lipA (D560_1283).
Step 3: From the substrate of step 1: Octanoyl-[acp] => [Glycine cleavage system H]-N6-octanoyl-L-lysine. Octanoyl-[acp] + Glycine cleavage system H <=> [Glycine cleavage system H]-N6-octanoyl-L-lysine + Acyl-carrier protein (R12428, EC 2.3.1.181). Catalysed by lipoyl(octanoyl) transferase: lipB.
Step 4: [Glycine cleavage system H]-N6-octanoyl-L-lysine => Dihydrolipoylprotein. [Glycine cleavage system H]-N6-octanoyl-L-lysine + [Fe-S] cluster scaffold protein carrying a [4Fe-4S]2+ cluster + 2 S-Adenosyl-L-methionine + 2 Reduced [2Fe-2S] ferredoxin + 8 H+ <=> Dihydrolipoylprotein + [Fe-S] cluster scaffold protein + 2 Hydrogen sulfide + 4 Fe2+ + 2 L-Methionine + 2 5'-Deoxyadenosine + 2 Oxidized [2Fe-2S] ferredoxin (R12424, EC 2.8.1.8). Catalysed by lipoyl synthase: lipA.

Reaction sequence 3
Step 1: Glycine + Lipoylprotein <=> [Protein]-S8-aminomethyldihydrolipoyllysine + CO2 (R03425, EC 1.4.4.2). Catalysed by glycine cleavage system P protein (glycine dehydrogenase): gcvP (D560_0505).
Step 2: [Protein]-S8-aminomethyldihydrolipoyllysine + Tetrahydrofolate <=> Dihydrolipoylprotein + 5,10-Methylenetetrahydrofolate + Ammonia (R04125, EC 2.1.2.10). Catalysed by glycine cleavage system T protein (aminomethyltransferase): gcvT (D560_0507).
Step 3: Dihydrolipoylprotein <=> Lipoylprotein. Dihydrolipoylprotein + NAD+ <=> Lipoylprotein + NADH + H+ (R03815, EC 1.8.1.4). Catalysed by dihydrolipoyl dehydrogenase: D560_3333, D560_2415, D560_3692.
Step 4: From the substrate of step 2: Glycine + Tetrahydrofolate => Ammonia + 5,10-Methylenetetrahydrofolate. Glycine + Tetrahydrofolate + NAD+ <=> 5,10-Methylenetetrahydrofolate + Ammonia + CO2 + NADH + H+ (R01221, EC 1.4.1.27). Catalysed by glycine cleavage system P protein (glycine dehydrogenase): gcvP; dihydrolipoyl dehydrogenase: D560_3333, D560_2415, D560_3692; glycine cleavage system T protein (aminomethyltransferase): gcvT; glycine cleavage system H protein: gcvH (D560_0506).

Further reactions
  2-Oxoglutarate + Thiamin diphosphate => 3-Carboxy-1-hydroxypropyl-ThPP. 2-Oxoglutarate + Thiamin diphosphate <=> 3-Carboxy-1-hydroxypropyl-ThPP + CO2 (R00621, EC 1.2.4.2). Catalysed by 2-oxoglutarate dehydrogenase E1 component: D560_2413.
  3-Carboxy-1-hydroxypropyl-ThPP + Enzyme N6-(lipoyl)lysine <=> [Dihydrolipoyllysine-residue succinyltransferase] S-succinyldihydrolipoyllysine + Thiamin diphosphate (R03316, EC 1.2.4.2). Catalysed by 2-oxoglutarate dehydrogenase E1 component: D560_2413.
  [Dihydrolipoyllysine-residue succinyltransferase] S-glutaryldihydrolipoyllysine => Enzyme N6-(dihydrolipoyl)lysine + Glutaryl-CoA. Glutaryl-CoA + Enzyme N6-(dihydrolipoyl)lysine <=> CoA + [Dihydrolipoyllysine-residue succinyltransferase] S-glutaryldihydrolipoyllysine (R02571, EC 2.3.1.61). Catalysed by 2-oxoglutarate dehydrogenase E2 component (dihydrolipoamide succinyltransferase): sucB (D560_2414).
  [Dihydrolipoyllysine-residue succinyltransferase] S-succinyldihydrolipoyllysine => Succinyl-CoA + Enzyme N6-(dihydrolipoyl)lysine. Succinyl-CoA + Enzyme N6-(dihydrolipoyl)lysine <=> CoA + [Dihydrolipoyllysine-residue succinyltransferase] S-succinyldihydrolipoyllysine (R02570, EC 2.3.1.61). Catalysed by 2-oxoglutarate dehydrogenase E2 component (dihydrolipoamide succinyltransferase): sucB.
  (R)-Lipoate => Lipoyl-AMP. ATP + (R)-Lipoate <=> Diphosphate + Lipoyl-AMP (R07770, EC 6.3.1.20). Catalysed by lipoate---protein ligase: D560_3444.
  Octanoic acid => [Lipoyl-carrier protein E2]-N6-octanoyl-L-lysine. ATP + Octanoic acid + Lipoyl-carrier protein E2 <=> [Lipoyl-carrier protein E2]-N6-octanoyl-L-lysine + AMP + Diphosphate (R12429, EC 6.3.1.20). Catalysed by lipoate---protein ligase: D560_3444.
  (R)-Lipoate => Lipoylprotein. ATP + (R)-Lipoate + Glycine cleavage system H <=> Lipoylprotein + AMP + Diphosphate (R12433, EC 6.3.1.20). Catalysed by lipoate---protein ligase: D560_3444.
  Dihydrolipoate => Dihydrolipoyl-AMP. ATP + Dihydrolipoate <=> Dihydrolipoyl-AMP + Diphosphate (R12434). Catalysed by lipoate---protein ligase: D560_3444.
  (R)-Lipoate => Enzyme N6-(lipoyl)lysine. ATP + (R)-Lipoate + Lipoyl-carrier protein E2 <=> Enzyme N6-(lipoyl)lysine + AMP + Diphosphate (R12449, EC 6.3.1.20). Catalysed by lipoate---protein ligase: D560_3444.

The pathway described above: Lipoic acid metabolism - Bordetella holmesii ATCC 51541
KEGG pathway bho00785
Class: Metabolism > Metabolism of cofactors and vitamins

Modules complete in this genome
  Glycine cleavage system (M00621)
  Pyruvate oxidation, pyruvate => acetyl-CoA (M00307)
  Lipoic acid biosynthesis, plants and bacteria, octanoyl-ACP => dihydrolipoyl-E2/H (M00881)
